Methionine and cysteine metabolism in Spirodela polyrhiza

Organism: Spirodela polyrhiza. PlantSEED functional roles with their genes and reactions; genes were assigned by protein similarity to curated Arabidopsis enzymes.

1-aminocyclopropane-1-carboxylate synthase (EC 4.4.1.14)
  genes: Spipo24G0002100
  S-Adenosyl-L-methionine <=> H+ + 5-Methylthioadenosine + 1-Aminocyclopropane-1-carboxylate
5'-methylthioadenosine nucleosidase (EC 3.2.2.16)
  genes: Spipo1G0062200
  H2O + 5-Methylthioadenosine <=> Adenine + 5-Methylthio-D-ribose
5-methylthioribose kinase (EC 2.7.1.100)
  genes: Spipo18G0038400
  ATP + 5-Methylthio-D-ribose <=> ADP + H+ + methylthioribose-1-phosphate
Methylthioribose-1-phosphate isomerase (EC 5.3.1.23)
  genes: Spipo0G0065100
  methylthioribose-1-phosphate <=> methylthioribulose-1-phosphate
Methylthioribulose-1-phosphate dehydratase (EC 4.2.1.109)
  genes: Spipo8G0051700
  methylthioribulose-1-phosphate => H2O + 2,3-diketo5-methylthio-1-phosphopentane
2,3-diketo-5-methylthiopentyl-1-phosphate enolase-phosphatase (EC 3.1.3.77)
  genes: Spipo8G0051700
  2,3-diketo5-methylthio-1-phosphopentane <=> 2-Hydroxy-3-keto-5-methylthiopentenyl-1-phosphate
  H2O + 2-Hydroxy-3-keto-5-methylthiopentenyl-1-phosphate => Phosphate + 1,2-dihydroxy-3-keto-5-methylthiopentene
1,2-dihydroxy-3-keto-5-methylthiopentene dioxygenase (EC 1.13.11.54)
  genes: Spipo2G0017800, Spipo27G0021900
  O2 + 1,2-dihydroxy-3-keto-5-methylthiopentene => Formate + 2 H+ + 4-methylthio 2-oxobutyrate
Adenosylhomocysteinase (EC 3.3.1.1)
  genes: Spipo9G0067800, Spipo13G0029700
  H2O + S-Adenosyl-homocysteine <=> Homocysteine + Adenosine
Homocysteine S-methyltransferase (EC 2.1.1.10)
  genes: Spipo9G0003900, Spipo15G0032100
  S-Adenosyl-L-methionine + Homocysteine <=> S-Adenosyl-homocysteine + L-Methionine + H+
  Homocysteine + S-Methyl-L-methionine <=> 2 L-Methionine + H+
S-adenosylmethionine synthetase (EC 2.5.1.6)
  genes: Spipo6G0020200, Spipo27G0012000, Spipo3G0072100
  H2O + ATP + L-Methionine => Phosphate + PPi + S-Adenosyl-L-methionine
Homoserine kinase (EC 2.7.1.39)
  genes: Spipo16G0025500
  ATP + L-Homoserine <=> ADP + H+ + O-Phospho-L-homoserine
5-methyltetrahydropteroyltriglutamate--homocysteine methyltransferase (EC 2.1.1.14)
  genes: Spipo24G0029000, Spipo3G0086200, Spipo24G0029300, Spipo2G0004800
  Homocysteine + 5-Methyltetrahydropteroyltri-L-glutamate => L-Methionine + tetrahydropteroyl tri-L-glutamate
  Homocysteine + 5-Methyltetrahydrofolate => L-Methionine + Tetrahydrofolate
Methionine S-methyltransferase (EC 2.1.1.12)
  genes: Spipo0G0081800
  S-Adenosyl-L-methionine + L-Methionine <=> S-Adenosyl-homocysteine + S-Methyl-L-methionine
Cysteine synthase (EC 2.5.1.47)
  genes: Spipo7G0038800, Spipo21G0027300, Spipo3G0084300, Spipo2G0012500, Spipo1G0020800
  Acetyl-CoA + L-Serine + H2S <=> CoA + Acetate + L-Cysteine
Serine acetyltransferase (EC 2.3.1.30)
  genes: Spipo8G0038500, Spipo21G0030600, Spipo2G0078300
  Acetyl-CoA + L-Serine + H2S <=> CoA + Acetate + L-Cysteine

Class: Amino acids

MetaCyc pathways covered: S-adenosyl-L-methionine cycle II; S-methyl-L-methionine cycle; L-methionine biosynthesis II (plants); homocysteine and cysteine interconversion